Organism: Oryza punctata
Source: OpunctataCyc enzyme list, placed on PMN pathways by enzyme name (computationally predicted pathway/genome database)

Steps:
1. coenzyme A + oxalate + ATP => oxalyl-CoA + diphosphate + AMP (EC 6.2.1.8)
   no enzyme is linked to this step in the database
2. H+ + oxalyl-CoA => CO2 + formyl-CoA (EC 4.1.1.8)
   enzyme: oxalyl-CoA decarboxylase, encoded by OPUNC01G17650
3. H2O + formyl-CoA => H+ + formate + coenzyme A (EC 3.1.2.10)
   no enzyme is linked to this step in the database
4. formate + NAD+ => CO2 + NADH (EC 1.17.1.9)
   enzyme: formate dehydrogenase, encoded by OPUNC06G14080, OPUNC06G14100

Genes (3): OPUNC01G17650, OPUNC06G14080, OPUNC06G14100

Pathway name: oxalate degradation VI

Identifier: PWY-7985
Pathway class: Oxalate Degradation
Evidence in the reference record: computational

Summary (from the reference record of this pathway):
Oxalate is the most oxidized two-carbon compound. It is made in high concentrations by some plants and fungi and can reach high micromolar concentrations in soil. Oxalate is toxic to mammals but is metabolized by many bacteria and plants by various pathways. In high concentrations, it causes death in humans and animals because of its corrosive effects, while smaller amounts can cause various pathological disorders, including hyperoxaluria, calcium oxalate stones, pyridoxine deficiency, and even renal failure. In oxalate-accumulating plants, calcium oxalate crystal accumulation occurs in specialized idioblast cells. The crystals are thought to deter herbivore feeding [PMID 16514014] and may also serve a role in regulating free calcium levels [PMID 15862089]. EC 6.2.1.8, oxalate—CoA ligase, the key enzyme in this pathway, was originally reported from extracts of seeds from peas [PMID 13705596, 16655888] and eventually also from lupin, pumpkin and wheat germ [PMID 4288975]. The AAE3 gene that encodes the enzyme in Arabidopsis thaliana was discovered many years later. Assays with several carboxylic and fatty acids yielded very low activity, indicating that the enzyme is highly specific for oxalate. Two mutant strains were shown to have three-fold higher levels of oxalate compared with the wild type and to have reduced and delayed germination, indicating that the enzyme is required in Arabidopsis for oxalate degradation [PMID 22447686]. Studies of the orthologous enzyme from yeast suggested that the enzyme catalyzes the first step in an oxalate degradation pathway. Since no other oxalate degrading enzymes such as EC 4.1.1.2, oxalate decarboxylase, or EC 1.2.3.4, oxalate oxidase, have been found in yeast, the AAE3-dependent pathway of oxalate degradation may be the sole pathway of degrading oxalate to CO2 in yeast [PMID 24291261].
